MapMan bin: Cellular respiration > oxidative phosphorylation > NADH dehydrogenase complex > assembly > assembly factor (CIAF1)
Species: Chenopodium quinoa
Database: MapMan bin assignment (PLAZA 5.0)
Identifier: 2.4.1.5.1
Parent bin: Cellular respiration > oxidative phosphorylation > NADH dehydrogenase complex > assembly

Genes assigned to this bin (2):
- LOC110688846 (uncharacterized LOC110688846)
- AUR62016156
